EMBL GEMs Nodosilinea nodulosa PCC 7104: Butanoate metabolism
Organism: Nodosilinea nodulosa PCC 7104
3 reactions and 3 genes.
The model file names no subsystems; reactions are grouped by the subsystem or pathway that their identifiers have in BiGG, VMH, KEGG or MetaCyc, so a group may be only a fragment of its pathway.

- NAD+ + R Acetoin -> H+ + NADH + Diacetyl in the cytosol. Acetoin dehydrogenase (EC 1.1.1.303), encoded by WP_017301976.1.
- NADP+ + R Acetoin -> H+ + NADPH + Diacetyl in the cytosol. Acetoin dehydrogenase, encoded by WP_017301976.1.
- CO2 + H2O <-> H+ + Bicarbonate in the cytosol. HCO3 equilibration reaction (EC 4.2.1.1), encoded by WP_017297551.1 or WP_017300547.1 (can also be spontaneous).

Genes: WP_017301976.1, WP_017297551.1, WP_017300547.1